# Carbon fixation in photosynthetic organisms - Flavobacterium faecale
KEGG pathway ffa00710
Organism: Flavobacterium faecale (Prokaryotes > Bacteria > Bacteroidota > Flavobacterium)
Derived from the reference map by orthology, which does not show that the pathway is active here.
Class: Metabolism > Energy metabolism

## CAM (Crassulacean acid metabolism), dark (module M00168, complete in this genome)
Step 1: Phosphoenolpyruvate + CO2 => Oxaloacetate. Orthophosphate + Oxaloacetate <=> H2O + Phosphoenolpyruvate + CO2 (R00345, EC 4.1.1.31). Catalysed by phosphoenolpyruvate carboxylase: FFWV33_14065.
Step 2: Oxaloacetate => (S)-Malate. (S)-Malate + NAD+ <=> Oxaloacetate + NADH + H+ (R00342, EC 1.1.1.37). Catalysed by malate dehydrogenase: FFWV33_11585.

## Reductive pentose phosphate cycle (Calvin cycle) (module M00165, partly present)
Step 1: CO2 + D-Ribulose 1,5-bisphosphate => 3-Phospho-D-glycerate. Reaction R00024. No gene is listed for this step.
Step 2: 3-Phospho-D-glycerate => 3-Phospho-D-glyceroyl phosphate. ATP + 3-Phospho-D-glycerate <=> ADP + 3-Phospho-D-glyceroyl phosphate (R01512, EC 2.7.2.3). Catalysed by phosphoglycerate kinase: FFWV33_04740.
Step 3: 3-Phospho-D-glyceroyl phosphate => D-Glyceraldehyde 3-phosphate. D-Glyceraldehyde 3-phosphate + Orthophosphate + NAD+ <=> 3-Phospho-D-glyceroyl phosphate + NADH + H+ (R01061, EC 1.2.1.12). Catalysed by glyceraldehyde 3-phosphate dehydrogenase (phosphorylating): FFWV33_08460, FFWV33_12380, FFWV33_14985.
Step 4: D-Glyceraldehyde 3-phosphate <=> Glycerone phosphate (R01015, EC 5.3.1.1). Catalysed by triosephosphate isomerase (TIM): FFWV33_12950.
Step 5: D-Glyceraldehyde 3-phosphate + Glycerone phosphate => D-Fructose 1,6-bisphosphate. D-Fructose 1,6-bisphosphate <=> Glycerone phosphate + D-Glyceraldehyde 3-phosphate (R01068, EC 4.1.2.13). Catalysed by fructose-bisphosphate aldolase, class I: FFWV33_04855; fructose-bisphosphate aldolase, class II: FFWV33_06625.
Step 6: D-Fructose 1,6-bisphosphate => D-Fructose 6-phosphate. D-Fructose 1,6-bisphosphate + H2O <=> D-Fructose 6-phosphate + Orthophosphate (R00762, EC 3.1.3.11). Catalysed by fructose-1,6-bisphosphatase I: FFWV33_06170.
Step 7: D-Fructose 6-phosphate + D-Glyceraldehyde 3-phosphate <=> D-Erythrose 4-phosphate + D-Xylulose 5-phosphate (R01067, EC 2.2.1.1). Catalysed by transketolase: FFWV33_17780, FFWV33_17785, FFWV33_10745, FFWV33_10750.
Step 8: D-Erythrose 4-phosphate + Glycerone phosphate => Sedoheptulose 1,7-bisphosphate. Sedoheptulose 1,7-bisphosphate <=> Glycerone phosphate + D-Erythrose 4-phosphate (R01829, EC 4.1.2.13). Catalysed by fructose-bisphosphate aldolase, class I: FFWV33_04855; fructose-bisphosphate aldolase, class II: FFWV33_06625.
Step 9: From the product of step 7: D-Erythrose 4-phosphate + D-Fructose 6-phosphate => Sedoheptulose 7-phosphate + D-Glyceraldehyde 3-phosphate. Sedoheptulose 7-phosphate + D-Glyceraldehyde 3-phosphate <=> D-Erythrose 4-phosphate + D-Fructose 6-phosphate (R08575, EC 2.2.1.2). Catalysed by transaldolase: FFWV33_17790, FFWV33_12560.
Step 10: From the product of step 8: Sedoheptulose 1,7-bisphosphate => Sedoheptulose 7-phosphate. Reaction R01845. No gene is listed for this step.
Step 11: Sedoheptulose 7-phosphate + D-Glyceraldehyde 3-phosphate <=> D-Ribose 5-phosphate + D-Xylulose 5-phosphate (R01641, EC 2.2.1.1). Catalysed by transketolase: FFWV33_17780, FFWV33_17785, FFWV33_10745, FFWV33_10750.
Step 12: D-Ribose 5-phosphate <=> D-Ribulose 5-phosphate (R01056, EC 5.3.1.6). Catalysed by ribose 5-phosphate isomerase B: FFWV33_04515.
Step 13: From the product of step 11: D-Xylulose 5-phosphate => D-Ribulose 5-phosphate. D-Ribulose 5-phosphate <=> D-Xylulose 5-phosphate (R01529, EC 5.1.3.1). Catalysed by ribulose-phosphate 3-epimerase: FFWV33_00945.
Step 14: D-Ribulose 5-phosphate => D-Ribulose 1,5-bisphosphate. Reaction R01523. No gene is listed for this step.

## Further reactions
- Oxaloacetate => Phosphoenolpyruvate. ATP + Oxaloacetate <=> ADP + Phosphoenolpyruvate + CO2 (R00341, EC 4.1.1.49). Catalysed by phosphoenolpyruvate carboxykinase (ATP): FFWV33_02355.
- (S)-Malate <=> Pyruvate + CO2. (S)-Malate + NADP+ <=> Pyruvate + CO2 + NADPH + H+ (R00216, EC 1.1.1.40). Catalysed by malate dehydrogenase (oxaloacetate-decarboxylating)(NADP+): FFWV33_01820.

## Modules complete in this genome
- CAM (Crassulacean acid metabolism), dark (M00168)
